Phospholipid metabolism in Halomonas alimentaria

Class: Lipid metabolism. Proteins placed by automatic annotation (unreviewed entries).

Member: acyl phosphate:glycerol-3-phosphate acyltransferase (EC 2.3.1.275). Genes: plsY (GRB96_06070, A0A7X5API1)
  an acyl phosphate + sn-glycerol 3-phosphate = a 1-acyl-sn-glycero-3-phosphate + phosphate [RHEA:34075]
Member: phosphate acyltransferase (EC 2.3.1.274). Genes: plsX (GRB96_02870, A0A7X5APS6)
  a fatty acyl-[ACP] + phosphate = an acyl phosphate + holo-[ACP] [RHEA:42292]
